One subsystem of Worm-GEM, a genome-scale metabolic model of Caenorhabditis elegans, version 2.1.0: 54 reactions and 42 genes.

1. prostaglandin I2 hydrolysis
   H2O + prostaglandin I2 → 6-oxo-prostaglandin F1alpha  (endoplasmic reticulum)
   Evidence: PMID 10534257

2. thromboxane A synthase (prostaglandin H2), EC 5.3.99.5
   prostaglandin H2 → thromboxane A2  (endoplasmic reticulum)
   Genes: cyp-13A1 or cyp-13A10 or cyp-13A11 or cyp-13A2 or cyp-13A3 or cyp-13A4 or cyp-13A5 or cyp-13A6 or cyp-13A7 or cyp-13A8
   Evidence: PMID 7925341, 11465543

3. thromboxane A2 hydrolysis
   H2O + thromboxane A2 → thromboxane B2  (endoplasmic reticulum)

4. NAD Dependent 11-Hydroxythromboxane B2 Dehydrogenase
   11-dehydro-thromboxane B2 + H+ + NADH ⇌ NAD+ + thromboxane B2  (cytosol)

5. prostaglandin I2 hydrolysis
   H2O + prostaglandin I2 → 6-oxo-prostaglandin F1alpha  (cytosol)

6. 6-oxo-prostaglandin E1 reduction
   6-oxo-prostaglandin E1 + H+ + NADH ⇌ 6-oxo-prostaglandin F1alpha + NAD+  (cytosol)

7. 6-oxo-prostaglandin F1alpha reduction
   6-oxo-prostaglandin F1alpha + 2 H+ + 2 NADH ⇌ H2O + 2 NAD+ + prostaglandin F1alpha  (cytosol)

8. prostaglandin A2 to prostaglandin C2 conversion, EC 5.3.-.-
   prostaglandin A2 ⇌ prostaglandin C2  (cytosol)
   Evidence: PMID 234423

9. prostaglandin-A1 Delta-isomerase (prostaglandin B2), EC 5.3.3.9
   prostaglandin B2 ⇌ prostaglandin C2  (cytosol)
   Evidence: PMID 234423

10. prostaglandin B2 hydrolysis
   H2O + prostaglandin B2 ⇌ prostaglandin E2  (cytosol)
   Evidence: PMID 11447235

11. prostaglandin-PGE2-glyceryl ester hydrolysis, EC 3.1.-.-
   H2O + prostaglandin-PGE2-glyceryl ester ⇌ glycerol + H+ + prostaglandin E2  (cytosol)
   Evidence: PMID 11447235

12. prostaglandin-PGE2-1-glyceryl ester hydrolysis, EC 3.1.-.-
   H2O + prostaglandin-PGE2-1-glyceryl ester ⇌ glycerol + H+ + prostaglandin E2  (cytosol)
   Evidence: PMID 11447235

13. prostaglandin-PGE2-3-glyceryl ester hydrolysis, EC 3.1.-.-
   H2O + prostaglandin-PGE2-3-glyceryl ester ⇌ glycerol + H+ + prostaglandin E2  (cytosol)
   Evidence: PMID 11447235

14. fatty acid amide hydrolase (2-arachidonoylglycerol), EC 3.5.1.99
   2-arachidonoylglycerol + H2O ⇌ arachidonate + glycerol + H+  (cytosol)
   Genes: faah-1 or faah-2
   Evidence: PMID 12023533, 11585048

15. fatty acylamide amidohydrolase, EC 3.5.1.99
   arachidonate + ethanolamine → anandamide + H2O  (cytosol)
   Genes: faah-1 or faah-2
   Evidence: PMID 11585048, 12023533, 12060782

16. prostaglandin D2 dehydration (prostaglandin J2)
   prostaglandin D2 → H2O + prostaglandin J2  (endoplasmic reticulum)
   Evidence: PMID 6578214, 11786541

17. prostaglandin D2 dehydration (delta-12-prostaglandin J2)
   prostaglandin D2 → delta-12-prostaglandin J2 + H2O  (endoplasmic reticulum)
   Evidence: PMID 6578214, 11786541

18. 13,14-dihydro-15-keto-PGD2 to 15-dehydro-prostaglandin D2 conversion
   13,14-dihydro-15-keto-PGD2 ⇌ 15-dehydro-prostaglandin D2 + 2 H+  (cytosol)

19. 15-dehydro-prostaglandin D2 reduction
   15-dehydro-prostaglandin D2 + H+ + NADPH ⇌ NADP+ + prostaglandin D2  (cytosol)

20. aldo-keto reductase (prostaglandin D2), EC 1.1.1.188
   H+ + NADPH + prostaglandin D2 ⇌ NADP+ + prostaglandin F2alpha  (cytosol)
   Genes: Y39G8B.1

21. prostaglandin-F synthase (prostaglandin F2alpha), EC 1.1.1.188
   NAD+ + prostaglandin F2alpha → H+ + NADH + prostaglandin H2  (cytosol)

22. prostaglandin E synthase (prostaglandin H2), EC 5.3.99.3
   prostaglandin H2 → prostaglandin E2  (cytosol)
   Genes: daf-41 or pges-2
   Evidence: PMID 10922363

23. prostaglandin-D synthase (prostaglandin H2), EC 5.3.99.2
   prostaglandin H2 → prostaglandin D2  (cytosol)
   Genes: gst-11

24. prostaglandin D2 dehydration (prostaglandin J2)
   prostaglandin D2 → H2O + prostaglandin J2  (cytosol)
   Evidence: PMID 6578214, 11786541

25. prostaglandin-F synthase (GSH), EC 1.1.1.188, 2.5.1.18
   GSH + prostaglandin J2 ⇌ S-(PGJ2)-glutathione  (cytosol)
   Genes: C02D5.4 or gst-44 or gsto-2 or gst-1 or gst-10 or gst-23 or gst-25 or gst-42 or gst-11 or W10C8.4 or gst-34 or gst-35 or Y39G8B.1 or gstk-1
   Evidence: PMID 9755286

26. delta-12-prostaglandin J2 to prostaglandin J2 conversion
   delta-12-prostaglandin J2 ⇌ prostaglandin J2  (cytosol)

27. 15-deoxy-prostaglandin J2 hydrolysis
   15-deoxy-prostaglandin J2 + H2O ⇌ prostaglandin J2  (cytosol)
   Evidence: PMID 10200320, 8521498, 11786541

28. prostaglandin D2 dehydration (15-deoxy-delta-12,14-PGD2)
   prostaglandin D2 → 15-deoxy-delta-12,14-PGD2 + H2O  (cytosol)
   Evidence: PMID 8521498, 11786541, 34620168

29. 9-deoxy-delta12-PGD2 hydrolysis
   9-deoxy-delta12-PGD2 + H2O ⇌ 2 H+ + prostaglandin D2  (cytosol)
   Evidence: PMID 9755286

30. thromboxane A synthase (12(S)-HHT), EC 5.3.99.5
   12(S)-HHT + H+ + malonic-dialdehyde ⇌ prostaglandin H2  (cytosol)
   Genes: cyp-13A1 or cyp-13A10 or cyp-13A11 or cyp-13A2 or cyp-13A3 or cyp-13A4 or cyp-13A5 or cyp-13A6 or cyp-13A7 or cyp-13A8
   Evidence: PMID 6812567, 6440597, 11097184

31. aldo-keto reductase (prostaglandin F2alpha), EC 1.1.1.188
   NADP+ + prostaglandin F2alpha → H+ + NADPH + prostaglandin H2  (cytosol)
   Genes: Y39G8B.1
   Evidence: PMID 12543809, 7948008

32. carbonyl reductase (NADPH) (prostaglandin F2alpha), EC 1.1.1.184, 1.1.1.189
   NADP+ + prostaglandin F2alpha → H+ + NADPH + prostaglandin E2  (cytosol)
   Genes: dhs-13 or F20G2.1 or F20G2.2 or ZK697.14 or dhs-12 or dhs-31 or C55A6.3 or C55A6.4 or C55A6.6 or C55A6.7 or sdz-8 or Y39G8B.1

33. prostaglandin-PGB2-glyceryl ester hydrolysis
   H2O + prostaglandin-PGB2-glyceryl ester ⇌ prostaglandin-PGE2-glyceryl ester  (cytosol)
   Evidence: PMID 11447235

34. phosphatidate phosphatase (1-lyso-2-arachidonoyl-phosphatidate), EC 3.1.3.4
   1-lyso-2-arachidonoyl-phosphatidate + H2O ⇌ 2-arachidonoylglycerol + Pi  (cytosol)
   Genes: plpp-1.1 or lpin-1 or plpr-1
   Evidence: PMID 11641243

35. 8-peroxy-(5Z,9E,11Z,14Z)... to 5,9-cyclo-6,8-cycloperoxy-12... conversion
   8-peroxy-(5Z,9E,11Z,14Z)-eicosatetraenoate + ascorbate + O2 → 5,9-cyclo-6,8-cycloperoxy-12-hydroperoxy-(10E,14Z)-eicosadienoate + monodehydroascorbate  (cytosol)
   Evidence: PMID 2123555

36. 5,9-cyclo-6,8-cycloperoxy-12... to 5,9-cyclo-6,8,12-trihydroxy... conversion
   5,9-cyclo-6,8-cycloperoxy-12-hydroperoxy-(10E,14Z)-eicosadienoate + 2 ascorbate → 5,9-cyclo-6,8,12-trihydroxy-(10E,14Z)-eicosadienoic acid + 2 dehydroascorbic acid + H2O  (cytosol)
   Evidence: PMID 2123555

37. 9-peroxy-(5Z,7E,11Z,14Z)... to 9,11-cycloperoxy-5-hydroperoxy... conversion
   9-peroxy-(5Z,7E,11Z,14Z)-eicosatetraenoate + ascorbate + O2 → 9,11-cycloperoxy-5-hydroperoxy-(6E,14Z)-eicosadienoate + monodehydroascorbate  (cytosol)
   Evidence: PMID 2123555

38. 9,11-cycloperoxy-5-hydroperoxy... to 5,9,11-trihydroxyprosta... conversion
   9,11-cycloperoxy-5-hydroperoxy-(6E,14Z)-eicosadienoate + 2 ascorbate → 5,9,11-trihydroxyprosta-(6E,14Z)-dien-1-oate + 2 dehydroascorbic acid + H2O  (cytosol)
   Evidence: PMID 2123555

39. 11-peroxy-(5Z,8Z,12E,14Z)... to 9,11-cycloperoxy-15... conversion
   11-peroxy-(5Z,8Z,12E,14Z)-eicosatetraenoate + ascorbate + O2 → 9,11-cycloperoxy-15-hydroperoxy-(5Z,13E)-eicosadienoate + monodehydroascorbate  (cytosol)
   Evidence: PMID 2123555

40. 9,11,15-trihydroxyprosta-(5Z,13E)-dien-1-oate hydrolysis
   9,11,15-trihydroxyprosta-(5Z,13E)-dien-1-oate + H2O ⇌ 9,11-cycloperoxy-15-hydroperoxy-(5Z,13E)-eicosadienoate + 4 H+  (cytosol)
   Evidence: PMID 2123555

41. 12-peroxy-(5Z,8Z,10E,14Z)... to 11,15-cyclo-12,14-cycloperoxy... conversion
   12-peroxy-(5Z,8Z,10E,14Z)-eicosatetraenoate + ascorbate + O2 → 11,15-cyclo-12,14-cycloperoxy-8-hydroperoxy-(5Z,9E)-eicosadienoate + monodehydroascorbate  (cytosol)
   Evidence: PMID 2123555

42. 11,15-cyclo-12,14-cycloperoxy... to 11,15-cyclo-8,12,14-trihydroxy... conversion
   11,15-cyclo-12,14-cycloperoxy-8-hydroperoxy-(5Z,9E)-eicosadienoate + 4 H+ ⇌ 11,15-cyclo-8,12,14-trihydroxy-(5Z,9E)-eicosadienoic acid + H2O  (cytosol)
   Evidence: PMID 2123555

43. glutathione transferase (GSH), EC 2.5.1.18
   GSH + prostaglandin A2 ⇌ S-(PGA2)-glutathione  (cytosol)
   Genes: C02D5.4 or gst-44 or gsto-2 or gst-1 or gst-10 or gst-23 or gst-25 or gst-42 or gst-11 or W10C8.4 or gst-34 or gst-35 or gstk-1
   Evidence: PMID 9755286

44. 15-deoxy-delta-12,14-PGJ2 hydrolysis
   15-deoxy-delta-12,14-PGJ2 + H2O ⇌ delta-12-prostaglandin J2  (cytosol)

45. 15-deoxy-prostaglandin J2 hydrolysis
   15-deoxy-prostaglandin J2 + H2O ⇌ delta-12-prostaglandin J2  (cytosol)
   Evidence: PMID 11786541, 8521498

46. glutathione transferase (delta-12-prostaglandin J2), EC 2.5.1.18
   delta-12-prostaglandin J2 + GSH ⇌ S-(9-deoxy-delta9,12-PGD2)-glutathione  (cytosol)
   Genes: C02D5.4 or gst-44 or gsto-2 or gst-1 or gst-10 or gst-23 or gst-25 or gst-42 or gst-11 or W10C8.4 or gst-34 or gst-35 or gstk-1
   Evidence: PMID 9755286

47. aldo-keto reductase (S-(9-deoxy-delta9,12-PGD2)-glutathione), EC 1.1.1.188
   H+ + NADPH + S-(9-deoxy-delta9,12-PGD2)-glutathione ⇌ NADP+ + S-(11-OH-9-deoxy-delta9,12-PGD2)-glutathione  (cytosol)
   Genes: Y39G8B.1
   Evidence: PMID 9755286

48. glutathione transferase (9-deoxy-delta12-PGD2), EC 2.5.1.18
   9-deoxy-delta12-PGD2 + GSH ⇌ S-(9-deoxy-delta12-PGD2)-glutathione  (cytosol)
   Genes: C02D5.4 or gst-44 or gsto-2 or gst-1 or gst-10 or gst-23 or gst-25 or gst-42 or gst-11 or W10C8.4 or gst-34 or gst-35 or gstk-1
   Evidence: PMID 9755286

49. aldo-keto reductase (S-(9-deoxy-delta12-PGD2)-glutathione), EC 1.1.1.188
   H+ + NADPH + S-(9-deoxy-delta12-PGD2)-glutathione ⇌ NADP+ + S-(11-hydroxy-9-deoxy-delta12-PGD2)-glutathione  (cytosol)
   Genes: Y39G8B.1
   Evidence: PMID 9755286

50. 15(S)-HETrE hydrolysis
   15(S)-HETrE + H2O ⇌ 15-HpETrE + 2 H+  (cytosol)
   Evidence: PMID 10617998, 1329675

51. prostaglandin-E synthase (prostaglandin E1), EC 5.3.99.3
   prostaglandin E1 ⇌ prostaglandin H1  (cytosol)
   Genes: daf-41 or pges-2
   Evidence: PMID 9732298, 9115911

52. glutathione transferase (GSH), EC 2.5.1.18
   GSH + prostaglandin A1 ⇌ S-(PGA1)-glutathione  (cytosol)
   Genes: C02D5.4 or gst-44 or gsto-2 or gst-1 or gst-10 or gst-23 or gst-25 or gst-42 or gst-11 or W10C8.4 or gst-34 or gst-35 or gstk-1
   Evidence: PMID 9755286

53. prostaglandin-A1 Delta-isomerase (prostaglandin A1), EC 5.3.3.9
   prostaglandin A1 ⇌ prostaglandin C1  (cytosol)
   Evidence: PMID 234423

54. prostaglandin-A1 Delta-isomerase (prostaglandin B1), EC 5.3.3.9
   prostaglandin B1 ⇌ prostaglandin C1  (cytosol)
   Evidence: PMID 234423

Genes: daf-41, pges-2, cyp-13A1, cyp-13A10, cyp-13A11, cyp-13A2, cyp-13A3, cyp-13A4, cyp-13A5, cyp-13A6, cyp-13A7, cyp-13A8, Y39G8B.1, dhs-13, F20G2.1, F20G2.2, ZK697.14, dhs-12, dhs-31, C55A6.3, C55A6.4, C55A6.6, C55A6.7, sdz-8, gst-11, faah-1, faah-2, plpp-1.1, lpin-1, plpr-1, C02D5.4, gst-44, gsto-2, gst-1, gst-10, gst-23, gst-25, gst-42, W10C8.4, gst-34, gst-35, gstk-1

Subsystem: Prostaglandin biosynthesis